Regulon: Tp1g37460 targets
Species: Thellungiella parvula
Database: PlantRegMap
Method: promoter scan with the factor's binding motif, no further support

Genes with the motif in their promoter (511):
Tp7g25850, Tp6g01500, Tp2g25660, Tp6g16290, Tp4g01540, Tp3g33200, Tp3g33570, Tp3g33690, Tp7g30130, Tp7g19170, Tp6g32440, Tp1g37550, Tp6g38420, Tp2g10510, Tp4g15910, Tp6g24440, Tp3g19990, Tp4g24590, Tp3g21740, Tp5g02810, Tp3g00900, Tp3g23010, Tp6g28710, Tp1g35240, Tp1g05490,
Tp1g18660, Tp1g19500, Tp3g33410, Tp3g32630, Tp1g23550, Tp4g06310, Tp2g11680, Tp6g38260, Tp6g24040, Tp7g19970, Tp5g14500, Tp6g16500, Tp7g16360, Tp4g10480, Tp6g09620, Tp2g17050, Tp1g22950, Tp3g16150, Tp7g24970, Tp4g18600, Tp1g28140, Tp6g39630, Tp6g25640, Tp6g24470, Tp7g35800,
Tp6g18020, Tp3g34170, Tp1g01440, Tp5g26870, Tp6g13340, Tp7g17950, Tp3g31480, Tp7g27260, Tp3g16680, Tp2g10470, Tp4g18940, Tp6g32600, Tp1g23090, Tp7g03260, Tp1g08000, Tp5g23070, Tp4g18490, Tp2g04680, Tp3g27730, Tp4g12760, Tp6g15530, Tp3g08360, Tp2g21870, Tp1g13380, Tp5g02710,
Tp7g19640, Tp3g11290, Tp2g25580, Tp1g36880, Tp7g02120, Tp3g33680, Tp4g19270, Tp6g02090, Tp6g19300, Tp1g36220, Tp3g10100, Tp1g03120, Tp3g09510, Tp4g26280, Tp6g28590, Tp1g02270, Tp1g12870, Tp2g09370, Tp1g37060, Tp1g30590, Tp7g28010, Tp1g36520, Tp7g10880, Tp4g22830, Tp1g11920,
Tp3g33710, Tp4g02390, Tp3g33820, Tp1g29810, Tp6g04440, Tp3g00050, Tp5g02920, Tp1g28160, Tp4g08630, Tp1g16290, Tp6g17120, Tp3g15790, Tp1g18220, Tp6g30850, Tp1g23720, Tp2g23400, Tp6g25300, Tp7g25430, Tp3g15940, Tp3g30600, Tp6g18130, Tp7g31960, Tp5g12220, Tp3g31460, Tp1g14600,
Tp3g00270, Tp1g14250, Tp3g07330, Tp5g20520, Tp3g13710, Tp7g14840, Tp1g30100, Tp5g07940, Tp7g28210, Tp5g19670, Tp6g14230, Tp4g29020, Tp6g35540, Tp7g26420, Tp3g02270, Tp4g20060, Tp5g00890, Tp6g14530, Tp3g33980, Tp4g03420, Tp1g20360, Tp7g24860, Tp6g07430, Tp6g30420, Tp3g16690,
Tp5g07760, Tp5g00650, Tp5g22470, Tp7g01990, Tp1g01410, Tp5g02780, Tp3g08410, Tp1g36730, Tp4g10510, Tp4g12500, Tp5g03610, Tp2g14450, Tp1g23400, Tp3g02850, Tp1g35620, Tp3g01740, Tp2g24590, Tp3g05690, Tp4g14550, Tp2g27360, Tp7g29280, Tp7g31080, Tp1g27040, Tp1g09520, Tp4g21090,
Tp6g25590, Tp2g16080, Tp5g00140, Tp2g20890, Tp2g18890, Tp7g17250, Tp2g16690, Tp5g35330, Tp2g17410, Tp1g15400, Tp2g26330, Tp7g24270, Tp3g04790, Tp2g01430, Tp3g09780, Tp6g10230, Tp7g25920, Tp6g36910, Tp3g24610, Tp2g22450, Tp6g30470, Tp3g17680, Tp5g01870, Tp5g32920, Tp5g14040,
Tp1g15660, Tp3g28600, Tp7g13870, Tp6g38580, Tp1g40320, Tp2g23710, Tp7g29810, Tp7g16990, Tp1g11110, Tp1g18330, Tp1g41150, Tp5g32660, Tp1g06980, Tp2g26470, Tp2g25390, Tp5g20210, Tp1g10610, Tp5g32720, Tp2g28570, Tp7g29500, Tp6g05800, Tp7g14860, Tp1g29820, Tp5g34240, Tp3g17290,
Tp5g04430, Tp5g04000, Tp1g13630, Tp5g06440, Tp4g28940, Tp7g05720, Tp1g36750, Tp6g33680, Tp6g30990, Tp2g09980, Tp2g09260, Tp7g21080, Tp1g10250, Tp6g10790, Tp3g29330, Tp6g23050, Tp3g21530, Tp5g33650, Tp5g05310, Tp6g21520, Tp1g14210, Tp3g22950, Tp7g01340, Tp7g23640, Tp5g05300,
Tp4g19790, Tp5g00680, Tp5g29250, Tp4g04970, Tp5g01880, Tp5g25530, Tp6g35690, Tp7g13140, Tp2g28030, Tp4g11280, Tp5g24770, Tp7g05910, Tp6g40390, Tp1g38210, Tp5g13870, Tp7g06870, Tp1g40600, Tp4g22030, Tp2g30660, Tp2g18430, Tp7g11570, Tp5g34100, Tp1g08660, Tp5g22970, Tp2g25280,
Tp4g28010, Tp5g02480, Tp5g21050, Tp6g21120, Tp2g18610, Tp7g16700, Tp1g38030, Tp6g36280, Tp6g02080, Tp3g26900, Tp6g37940, Tp6g05700, Tp6g24570, Tp7g34570, Tp6g05410, Tp6g39220, Tp6g11240, Tp1g28350, Tp6g16130, Tp7g02130, Tp4g03970, Tp5g31250, Tp5g35230, Tp1g41610, Tp3g30170,
Tp6g28600, Tp4g24110, Tp3g33700, Tp6g26020, Tp3g08610, Tp2g20320, Tp5g26530, Tp4g03720, Tp3g04070, Tp6g38800, Tp1g26000, Tp4g03060, Tp6g05090, Tp1g08270, Tp6g40540, Tp3g03490, Tp3g28110, Tp1g02550, Tp1g05720, Tp7g14310, Tp6g11850, Tp4g28230, Tp1g24260, Tp4g28340, Tp3g12060,
Tp6g26820, Tp7g26570, Tp2g19580, Tp1g30310, Tp5g28970, Tp5g31240, Tp6g27330, Tp2g21320, Tp7g01190, Tp6g33560, Tp6g33660, Tp4g28360, Tp1g37160, Tp7g19630, Tp1g28610, Tp6g14630, Tp2g20970, Tp4g26260, Tp4g23490, Tp6g40770, Tp6g30030, Tp3g20200, Tp6g22670, Tp6g19990, Tp2g19560,
Tp2g29440, Tp5g02890, Tp2g12060, Tp1g32720, Tp7g04760, Tp4g25360, Tp1g19700, Tp3g12510, Tp6g41010, Tp2g05360, Tp6g17690, Tp1g29280, Tp2g29950, Tp1g09240, Tp3g15490, Tp7g04010, Tp4g22070, Tp5g11730, Tp5g11370, Tp7g03970, Tp5g23560, Tp3g13310, Tp4g00860, Tp6g36900, Tp6g00150,
Tp7g13580, Tp7g12120, Tp3g17670, Tp4g11290, Tp6g20910, Tp1g06340, Tp6g20770, Tp5g11360, Tp4g02190, Tp7g15360, Tp1g18700, Tp7g10330, Tp4g12640, Tp1g40480, Tp3g09500, Tp7g22260, Tp5g33010, Tp1g06520, Tp7g11890, Tp7g30420, Tp7g08980, Tp5g03020, Tp1g34710, Tp4g22340, Tp7g08370,
Tp2g16090, Tp2g29570, Tp4g22380, Tp2g21940, Tp6g01350, Tp1g04270, Tp4g10490, Tp7g22960, Tp4g14000, Tp2g09970, Tp5g25090, Tp7g10920, Tp3g08230, Tp3g11440, Tp5g34720, Tp3g33890, Tp2g12700, Tp4g24410, Tp1g15060, Tp4g05710, Tp1g41190, Tp7g28690, Tp1g24710, Tp4g26240, Tp6g11560,
Tp7g08810, Tp4g00600, Tp3g16320, Tp3g00260, Tp6g02850, Tp5g01490, Tp5g01180, Tp1g16870, Tp1g12980, Tp1g23690, Tp1g04130, Tp7g27700, Tp4g00790, Tp6g21950, Tp1g28650, Tp1g40290, Tp5g00290, Tp3g10950, Tp6g17700, Tp4g16980, Tp4g21200, Tp1g22510, Tp1g25710, Tp6g13170, Tp2g05690,
Tp5g13050, Tp4g30020, Tp2g20690, Tp1g10720, Tp2g24160, Tp2g21690, Tp6g37160, Tp4g23300, Tp4g30030, Tp4g05830, Tp6g22570, Tp1g11430, Tp6g15610, Tp7g27460, Tp4g01850, Tp5g09430, Tp7g28440, Tp2g02010, Tp1g11950, Tp1g22670, Tp6g15100, Tp6g03130, Tp1g10280, Tp7g30000, Tp1g05530,
Tp7g34560, Tp6g01270, Tp1g31440, Tp1g01080, Tp4g15550, Tp6g01310, Tp6g18460, Tp4g12020, Tp2g18710, Tp3g22010, Tp6g38310, Tp5g32260, Tp3g31350, Tp2g24710, Tp7g23570, Tp4g05610, Tp2g21840, Tp6g19390, Tp3g22120, Tp6g36330, Tp1g40190, Tp6g25660, Tp6g41160, Tp4g25890, Tp5g29310,
Tp6g31560, Tp4g02380, Tp5g02720, Tp2g10620, Tp1g40590, Tp4g21080, Tp2g27460, Tp3g09380, Tp2g30670, Tp7g18370, Tp6g03080
